Pathway: Citrate cycle (TCA cycle) - Candidatus Zinderia insecticola
KEGG pathway zin00020
Organism: Candidatus Zinderia insecticola (Prokaryotes > Bacteria > Betaproteobacteria > Zinderia)
Projected from a reference pathway through KEGG orthologs, so not all of it need apply to this organism.
Only part of this genome's gene assignments is listed here.
Class: Metabolism > Carbohydrate metabolism

The citrate cycle (TCA cycle, Krebs cycle) is an important aerobic pathway for the final steps of the oxidation of carbohydrates and fatty acids. The cycle starts with acetyl-CoA, the activated form of acetate, derived from glycolysis and pyruvate oxidation for carbohydrates and from beta oxidation of fatty acids. The two-carbon acetyl group in acetyl-CoA is transferred to the four-carbon compound of oxaloacetate to form the six-carbon compound of citrate. In a series of reactions two carbons in citrate are oxidized to CO2 and the reaction pathway supplies NADH for use in the oxidative phosphorylation and other metabolic processes. The pathway also supplies important precursor metabolites including 2-oxoglutarate. At the end of the cycle the remaining four-carbon part is transformed back to oxaloacetate. According to the genome sequence data, many organisms seem to lack genes for the full cycle, but contain genes for specific segments.

Reactions
  2-Oxoglutarate + Thiamin diphosphate => 3-Carboxy-1-hydroxypropyl-ThPP. 2-Oxoglutarate + Thiamin diphosphate <=> 3-Carboxy-1-hydroxypropyl-ThPP + CO2 (R00621, EC 1.2.4.2). Catalysed by 2-oxoglutarate dehydrogenase E1 component: sucA (ZICARI_163).
  3-Carboxy-1-hydroxypropyl-ThPP + Enzyme N6-(lipoyl)lysine <=> [Dihydrolipoyllysine-residue succinyltransferase] S-succinyldihydrolipoyllysine + Thiamin diphosphate (R03316, EC 1.2.4.2). Catalysed by 2-oxoglutarate dehydrogenase E1 component: sucA.
  [Dihydrolipoyllysine-residue succinyltransferase] S-succinyldihydrolipoyllysine <=> Succinyl-CoA + Enzyme N6-(dihydrolipoyl)lysine. Succinyl-CoA + Enzyme N6-(dihydrolipoyl)lysine <=> CoA + [Dihydrolipoyllysine-residue succinyltransferase] S-succinyldihydrolipoyllysine (R02570, EC 2.3.1.61). Catalysed by 2-oxoglutarate dehydrogenase E2 component (dihydrolipoamide succinyltransferase): sucB (ZICARI_164).
  Enzyme N6-(dihydrolipoyl)lysine <=> Enzyme N6-(lipoyl)lysine. Enzyme N6-(dihydrolipoyl)lysine + NAD+ <=> Enzyme N6-(lipoyl)lysine + NADH + H+ (R07618, EC 1.8.1.4). Catalysed by dihydrolipoyl dehydrogenase: lpd (ZICARI_165).
